Organism: Capsicum annuum
Source: MapMan bin assignment (PLAZA 5.0)

Genes assigned to this bin (1):
- CAN.G540.4

MapMan bin: RNA biosynthesis > RNA polymerase I-dependent transcription > TFIf basal transcription factor heterodimer > large subunit
Identifier: 15.2.5.2
Parent bin: RNA biosynthesis > RNA polymerase I-dependent transcription > TFIf basal transcription factor heterodimer
